Pathway: O-Antigen repeat unit biosynthesis - Vibrio sp. EJY3
KEGG pathway vej00542
Organism: Vibrio sp. EJY3 (Prokaryotes > Bacteria > other Gammaproteobacteria > Vibrio)
Projected from a reference pathway through KEGG orthologs, so not all of it need apply to this organism.
Class: Metabolism > Glycan biosynthesis and metabolism

O-antigen is a repetitive glycan polymer synthesized as the most variable part in the lipopolysaccharide (LPS) biosynthesis (map00541). Structural diversity of O-antigen repeat units results from genetic diversity as summarized here for completely sequenced Escherichia coli genomes, many of which are for pathogenic strains.

Genes
VEJY3_01170: hypothetical protein [K02851; EC 2.7.8.33, 2.7.8.35]
